AGORA2 Yersinia pseudotuberculosis IP 31758: Pyrimidine catabolism
Organism: Yersinia pseudotuberculosis IP 31758
16 reactions and 18 genes.

1. ATP:2-deoxy-5-hydroxymethylcytidine-5-diphosphate phosphotransferase (2DOHMC5DPT)
   2-Deoxy-5-hydroxymethylcytidine-5-diphosphate + ATP <=> 2-Deoxy-5-hydroxymethylcytidine-5-triphosphate + ADP  (cytosol)
   Genes: WP_012104805.1

2. Cytosine Deaminase (CSND), EC 3.5.4.1
   cytosine + H2O + H+ => Ammonium + uracil  (cytosol)
   Genes: YPSIP31758_RS21210 or WP_002228747.1
   Rhea 20608; KEGG R00974; MetaNetX MNXR96927

3. Pyrimidine-Nucleoside Phosphorylase (Uracil) (PYNP2r), EC 2.4.2.2, 2.4.2.3
   phosphate + Uridine <=> alpha-D-Ribose 1-phosphate + uracil  (cytosol)
   Genes: udp [WP_002211528.1] or YPSIP31758_RS02675
   Rhea 24391; KEGG R01876; MetaNetX MNXR103377

4. dCTP aminohydrolase (dUMP-forming) (DCTPAH)
   dCTP + 2 H2O => dUMP + Ammonium + Diphosphate  (cytosol)
   Genes: WP_002211969.1 or YPSIP31758_RS13615
   MetaNetX MNXR93919

5. 5-Nucleotidase (dUMP) (NTD1), EC 3.1.3.5, 3.1.3.89
   dUMP + H2O => Deoxyuridine + phosphate  (cytosol)
   Genes: YPSIP31758_RS16505 or YPSIP31758_RS17825
   Rhea 29358; KEGG R02102; MetaNetX MNXR102028

6. DUTP Diphosphatase (DUTPDP), EC 3.6.1.-, 3.6.1.23, 3.6.1.9
   dUTP + H2O => dUMP + H+ + Diphosphate  (cytosol)
   Genes: (dut [WP_011566231.1] or YPSIP31758_RS01590) or (YPSIP31758_RS04165 or ybjG [WP_002208768.1] or bacA [WP_002212198.1])
   Rhea 10251; KEGG R02100; MetaNetX MNXR97822

7. 5-Methylcytosine aminohydrolase (MCSNAH1r), EC 3.5.4.1
   5-Methylcytosine + H2O + H+ => Ammonium + Thymine  (cytosol)
   Genes: YPSIP31758_RS21210 or WP_002228747.1
   MetaNetX MNXR83288

8. Thymidine Phosphorylase (TMDPP), EC 2.4.2.2, 2.4.2.4
   phosphate + Thymidine <=> 2-Deoxy-D-ribose 1-phosphate + Thymine  (cytosol)
   Genes: deoA [WP_011191687.1] or YPSIP31758_RS18810
   KEGG R01570; MetaNetX MNXR104887

9. 5, 6-Dihydrothymine:NAD+ Oxidoreductase (r0330), EC 1.3.1.1
   H+ + NADH + Thymine => 5,6-dihydrothymine + NAD+  (cytosol)
   Genes: priC [WP_002208610.1]
   KEGG R01414; MetaNetX MNXR105323

10. 5-Nucleotidase (UMP) (NTD2), EC 3.1.3.5
   H2O + UMP => phosphate + Uridine  (cytosol)
   Genes: YPSIP31758_RS16505
   Rhea 29362; KEGG R00963; MetaNetX MNXR102032

11. 5-Nucleotidase (dCMP) (NTD3), EC 3.1.3.5, 3.1.3.89
   dCMP + H2O => Deoxycytidine + phosphate  (cytosol)
   Genes: YPSIP31758_RS16505
   Rhea 29366; KEGG R01664; MetaNetX MNXR102033

12. Deoxycytidine Deaminase (DCYTD), EC 3.5.4.5
   Deoxycytidine + H2O + H+ => Deoxyuridine + Ammonium  (cytosol)
   Genes: (YPSIP31758_RS13615 or WP_002211969.1) or YPSIP31758_RS16405
   Rhea 13436; KEGG R02485; MetaNetX MNXR97207

13. 5-Nucleotidase (CMP) (NTD4), EC 3.1.3.5, 3.1.3.91
   CMP + H2O => Cytidine + phosphate  (cytosol)
   Genes: YPSIP31758_RS16505
   Rhea 29370; KEGG R00511; MetaNetX MNXR102034

14. Cytidine Deaminase (CYTD), EC 3.5.4.5
   Cytidine + H2O + H+ => Ammonium + Uridine  (cytosol)
   Genes: (YPSIP31758_RS13615 or WP_002211969.1) or YPSIP31758_RS16405
   Rhea 16072; KEGG R01878; MetaNetX MNXR97039

15. 5-Nucleotidase (dTMP) (NTD5), EC 3.1.3.35, 3.1.3.5, 3.1.3.89
   dTMP + H2O => phosphate + Thymidine  (cytosol)
   Genes: YPSIP31758_RS16505
   Rhea 11083; KEGG R01569; MetaNetX MNXR102035

16. 5, 6-Dihydrouracil:NAD+ Oxidoreductase (r0236), EC 1.3.1.1
   5,6-dihydrouracil + NAD+ => H+ + NADH + uracil  (cytosol)
   Genes: priC [WP_002208610.1]
   MetaNetX MNXR5810

Genes: WP_012104805.1, YPSIP31758_RS21210, WP_002228747.1, YPSIP31758_RS13615, WP_002211969.1, YPSIP31758_RS16405, dut, YPSIP31758_RS01590, YPSIP31758_RS04165, ybjG, bacA, YPSIP31758_RS16505, YPSIP31758_RS17825, udp, YPSIP31758_RS02675, deoA, YPSIP31758_RS18810, priC